Pathway: RNA degradation - Paracrocinitomix mangrovi
KEGG pathway crm03018
Organism: Paracrocinitomix mangrovi (Prokaryotes > Bacteria > Bacteroidota > Paracrocinitomix)
Genes are placed on KEGG's reference pathway by orthology. The organism may not use every step.
Class: Genetic Information Processing > Folding, sorting and degradation

Genes:
eno (K6119_06385): phosphopyruvate hydratase [K01689; EC 4.2.1.11]
K6119_18820: polyribonucleotide nucleotidyltransferase [K00962; EC 2.7.7.8]
K6119_02210: DEAD/DEAH box helicase [K11927; EC 5.6.2.7]
K6119_13660: DEAD/DEAH box helicase [K11927; EC 5.6.2.7]
rnr (K6119_12410): ribonuclease R [K12573; EC 3.1.13.1]
K6119_06095: DEAD/DEAH box helicase [K05592; EC 5.6.2.7]
K6119_02695: RecQ family ATP-dependent DNA helicase [K03654; EC 5.6.2.4]
recQ (K6119_02750): DNA helicase RecQ [K03654; EC 5.6.2.4]
recQ (K6119_17800): DNA helicase RecQ [K03654; EC 5.6.2.4]
rho (K6119_16595): transcription termination factor Rho [K03628]
rny (K6119_07265): ribonuclease Y [K18682; EC 3.1.-.-]
pfkA (K6119_05890): 6-phosphofructokinase [K00850; EC 2.7.1.11]
dnaK (K6119_17255): molecular chaperone DnaK [K04043]
groL (K6119_07190): chaperonin GroEL [K04077; EC 5.6.1.7]
ppk1 (K6119_15340): polyphosphate kinase 1 [K00937; EC 2.7.4.1]
K6119_06185: CCA tRNA nucleotidyltransferase [K00974; EC 2.7.7.72, 3.1.3.-, 3.1.4.-]
